# Photosynthesis > photophosphorylation > photosystem II > assembly > assembly factor (HCF136)

Organism: Setaria viridis
Source: MapMan bin assignment (PLAZA 5.0)

Genes assigned to this bin (1):
- LOC117852970 (photosystem II stability/assembly factor HCF136, chloroplastic)

Identifier: 1.1.1.3.5
Parent bin: Photosynthesis > photophosphorylation > photosystem II > assembly
